Fatty Acid Metabolism in Corynebacterium stationis 622 DSM 20302
Subsystem of EMBL GEMs Corynebacterium stationis 622 DSM 20302, a genome-scale metabolic model of Corynebacterium stationis 622 DSM 20302. It holds 3 reactions.
The model file names no subsystems; reactions are grouped by the subsystem or pathway that their identifiers have in BiGG, VMH, KEGG or MetaCyc, so a group may be only a fragment of its pathway.

reaction | equation | compartment | EC | gene rule | PMID
Fatty acid synthase  n C120 | Decanoate (n-C10:0) + 3 H+ + Malonyl-CoA + 2 NADPH → CO2 + CoA + Dodecanoate (n-C12:0) + H2O + 2 NADP+ | cytosol | 2.3.1.85 | - | -
Fatty acid synthase  n C140 | Dodecanoate (n-C12:0) + 3 H+ + Malonyl-CoA + 2 NADPH → CO2 + CoA + H2O + 2 NADP+ + Tetradecanoate (n-C14:0) | cytosol | 2.3.1.85 | - | -
Fatty acid oxidation (tetradecanoate) | ATP + 7 CoA + 6 FAD + 6 H2O + 6 NAD+ + Tetradecanoate (n-C14:0) → 7 Acetyl-CoA + AMP + 6 FADH2 + 6 H+ + 6 NADH + Diphosphate | cytosol | - | - | -